# Protein export - Borrelia hermsii DAH
KEGG pathway bhr03060
Organism: Borrelia hermsii DAH (Prokaryotes > Bacteria > Spirochaetota > Borrelia)
Projected from a reference pathway through KEGG orthologs, so not all of it need apply to this organism.
Class: Genetic Information Processing > Folding, sorting and degradation

## Genes
BH0498: protein translocase subunit SecY [K03076]
BH0395: protein translocase subunit SecE [K03073]
BH0054: hypothetical protein [K03075]
BH0652: protein translocase subunit SecD [K03072]
BH0653: protein translocase subunit SecF [K03074]
BH0651: protein translocase subunit YajC [K03210]
BH0442: 60 kDa inner membrane protein YidC [K03217]
BH0154: protein translocase subunit SecA [K03070; EC 7.4.2.8]
BH0694: signal recognition particle, subunit FFH/SRP54 [K03106; EC 3.6.5.4]
BH0076: cell division protein FtsY [K03110]
BH0263: signal peptidase I [K03100; EC 3.4.21.89]
BH0030: hypothetical protein [K03100; EC 3.4.21.89]
BH0031: signal peptidase I [K03100; EC 3.4.21.89]
BH0469: lipoprotein signal peptidase [K03101; EC 3.4.23.36]
